Glycosphingolipid biosynthesis - lacto and neolacto series - Vollenhovia emeryi
KEGG pathway vem00601
Organism: Vollenhovia emeryi (Eukaryotes > Animals > Insects > Hymenoptera)
The steps and any description are KEGG's general ones. This genome's genes are matched to them by orthology.
Class: Metabolism > Glycan biosynthesis and metabolism

[Reactions]
  Lc3Cer => Lc4Cer. UDP-D-galactose + Lc3Cer <=> UDP + Lc4Cer (R06006, EC 2.4.1.86). Catalysed by beta-1,3-galactosyltransferase 1: 105569173.
  Lc4Cer => IV2Fuc-Lc4Cer. GDP-L-fucose + Lc4Cer <=> GDP + IV2Fuc-Lc4Cer (R06156, EC 2.4.1.69). Catalysed by galactoside 2-L-fucosyltransferase 1/2: 105564089.
  (Gal)3 (Glc)1 (GlcNAc)1 (Cer)1 => Type IB glycolipid. GDP-L-fucose + G00038 <=> GDP + Type IB glycolipid (R06170, EC 2.4.1.69). Catalysed by galactoside 2-L-fucosyltransferase 1/2: 105564089.
  nLc6Cer => VI2Fuc-nLc6. GDP-L-fucose + nLc6Cer <=> GDP + VI2Fuc-nLc6 (R06035, EC 2.4.1.69). Catalysed by galactoside 2-L-fucosyltransferase 1/2: 105564089.
  IV3Gala-nLc4-Cer => Type II B antigen. GDP-L-fucose + IV3Gala-nLc4-Cer <=> GDP + Type II B antigen (R06027, EC 2.4.1.-). Catalysed by galactoside 2-L-fucosyltransferase 1/2: 105564089.
  Paragloboside => IV2Fuc-nLc4Cer. GDP-L-fucose + Paragloboside <=> GDP + IV2Fuc-nLc4Cer (R06024, EC 2.4.1.69). Catalysed by galactoside 2-L-fucosyltransferase 1/2: 105564089.
  Paragloboside => IV4Gala-nLc4-Cer. UDP-D-galactose + Paragloboside <=> UDP + IV4Gala-nLc4-Cer (R11375, EC 2.4.1.228). Catalysed by lactosylceramide 4-alpha-galactosyltransferase: 105565147.
  Gal-TypeIIA glycolipid => Type IIIH glycolipid. GDP-L-fucose + Gal-TypeIIA glycolipid <=> GDP + Type IIIH glycolipid (R06031, EC 2.4.1.69). Catalysed by galactoside 2-L-fucosyltransferase 1/2: 105564089.
  (Gal)4 (GalNAc)1 (Glc)1 (GlcNAc)2 (LFuc)1 (Cer)1 => (Gal)4 (GalNAc)1 (Glc)1 (GlcNAc)2 (LFuc)2 (Cer)1. GDP-L-fucose + G00073 <=> GDP + G00074 (R06041, EC 2.4.1.69). Catalysed by galactoside 2-L-fucosyltransferase 1/2: 105564089.
  GDP-L-fucose + iso-nLc8Cer <=> GDP + Monofucosyllactoisooctaosylceramide (R06085, EC 2.4.1.69). Catalysed by galactoside 2-L-fucosyltransferase 1/2: 105564089.
  GDP-L-fucose + Monofucosyllactoisooctaosylceramide <=> GDP + G00079 (R06086, EC 2.4.1.69). Catalysed by galactoside 2-L-fucosyltransferase 1/2: 105564089.
  GDP-L-fucose + iso-nLc8Cer <=> GDP + Monofucosyllactoisooctaosylceramide (R06089, EC 2.4.1.69). Catalysed by galactoside 2-L-fucosyltransferase 1/2: 105564089.
  GDP-L-fucose + Monofucosyllactoisooctaosylceramide <=> GDP + G00079 (R06090, EC 2.4.1.69). Catalysed by galactoside 2-L-fucosyltransferase 1/2: 105564089.
